Organism: Halalkalibacterium halodurans C-125. Proteins placed by automatic annotation (unreviewed entries).

Sub-pathway: 2-hydroxy-3-oxobutyl phosphate from D-ribulose 5-phosphate
Step 1 of 1: 3,4-dihydroxy-2-butanone-4-phosphate synthase (EC 4.1.99.12); GTP cyclohydrolase II (EC 3.5.4.25). Genes: ribA (Q9KCL5)
  D-ribulose 5-phosphate = (2S)-2-hydroxy-3-oxobutyl phosphate + formate + H(+) [RHEA:18457]
  GTP + 4 H2O = 2,5-diamino-6-hydroxy-4-(5-phosphoribosylamino)-pyrimidine + formate + 2 phosphate + 3 H(+) [RHEA:23704]

Sub-pathway: 5-amino-6-(D-ribitylamino)uracil from GTP
Step 2 of 4: diaminohydroxyphosphoribosylaminopyrimidine deaminase (EC 3.5.4.26); 5-amino-6-(5-phosphoribosylamino)uracil reductase (EC 1.1.1.193). Genes: ribG (Q9KCL7)
  2,5-diamino-6-hydroxy-4-(5-phosphoribosylamino)-pyrimidine + H2O + H(+) = 5-amino-6-(5-phospho-D-ribosylamino)uracil + NH4(+) [RHEA:21868]
  5-amino-6-(5-phospho-D-ribitylamino)uracil + NADP(+) = 5-amino-6-(5-phospho-D-ribosylamino)uracil + NADPH + H(+) [RHEA:17845]

Pathway: riboflavin biosynthesis (cofactor biosynthesis) in Halalkalibacterium halodurans C-125.
